One subsystem of EMBL GEMs Paenibacillus donghaensis KCTC 13049, a genome-scale metabolic model of Paenibacillus donghaensis KCTC 13049: 110 reactions and 153 genes.
The model file names no subsystems; reactions are grouped by the subsystem or pathway that their identifiers have in BiGG, VMH, KEGG or MetaCyc, so a group may be only a fragment of its pathway.

1. 2  hydroxymethyl phenol transport inout via proton symport
   H+ [extracellular space] + 2 Hydroxymethyl phenol [extracellular space] <=> H+ [cytosol] + 2 Hydroxymethyl phenol [cytosol]

2. 2 Phosphoglycolate transport inout via proton symport
   H+ [extracellular space] + 2-Phosphoglycolate [extracellular space] <=> 2-Phosphoglycolate [cytosol] + H+ [cytosol]

3. 3  AMP transport inout via proton symport
   3'-AMP [extracellular space] + H+ [extracellular space] <=> H+ [cytosol] + 3'-AMP [cytosol]

4. 3  CMP transport in via proton symport
   3'-cmp [extracellular space] + H+ [extracellular space] <=> H+ [cytosol] + 3'-cmp [cytosol]

5. Guanosine 3  phsophate transport inout via proton symport
   3'-GMP [extracellular space] + H+ [extracellular space] <=> H+ [cytosol] + 3'-GMP [cytosol]

6. 3  UMP transport in via proton symport
   3'-UMP [extracellular space] + H+ [extracellular space] <=> H+ [cytosol] + 3'-UMP [cytosol]

7. L arabinitol transport via passive diffusion
   L Arabinitol [extracellular space] <=> L Arabinitol [cytosol]

8. Agmatine/putrescine antiporter (periplasm)
   Putrescine [cytosol] + Agmatine [periplasm] <=> Agmatine [cytosol] + Putrescine [periplasm]
   Genes: WP_087914200.1

9. L-alanine transport via ABC system
   ATP [cytosol] + H2O [cytosol] + L-Alanine [extracellular space] => ADP [cytosol] + L-Alanine [cytosol] + H+ [cytosol] + Phosphate [cytosol]
   Genes: WP_087913528.1 and WP_087913529.1 and WP_087913530.1 and WP_087920069.1 and WP_087920070.1

10. L-arabinose transport via ABC system, EC 3.6.3.17
   ATP [cytosol] + H2O [cytosol] + L-Arabinose [extracellular space] => ADP [cytosol] + L-Arabinose [cytosol] + H+ [cytosol] + Phosphate [cytosol]
   Genes: WP_087916431.1 and WP_087916432.1 and WP_087916433.1

11. L-arabinose transport via proton symport
   L-Arabinose [extracellular space] + H+ [extracellular space] <=> L-Arabinose [cytosol] + H+ [cytosol]
   Genes: WP_087913822.1

12. Arbutin transport via PEPPyr PTS
   Phosphoenolpyruvate [cytosol] + Arbutin [extracellular space] => Arbutin 6-phosphate [cytosol] + Pyruvate [cytosol]
   Genes: WP_087914008.1 and WP_087919296.1 and WP_087920112.1

13. Beta Alanine transport in via proton symport
   Beta-Alanine [extracellular space] + H+ [extracellular space] => Beta-Alanine [cytosol] + H+ [cytosol]
   Genes: WP_087914200.1

14. Calcium efflux  via ABC system, EC 3.6.3, 3.6.3.8
   ATP [cytosol] + Calcium [cytosol] + H2O [cytosol] => ADP [cytosol] + H+ [cytosol] + Phosphate [cytosol] + Calcium [extracellular space]
   Genes: WP_087915053.1

15. Cadmium transport out via ABC system, EC 3.6.3.46
   ATP [cytosol] + Cadmium [cytosol] + H2O [cytosol] => ADP [cytosol] + H+ [cytosol] + Phosphate [cytosol] + Cadmium [extracellular space]
   Genes: WP_087918184.1 or WP_087919301.1

16. Cadminum transport out via antiport
   Cadmium [cytosol] + H+ [extracellular space] + Potassium [extracellular space] => H+ [cytosol] + Potassium [cytosol] + Cadmium [extracellular space]
   Genes: WP_087919300.1

17. Cellobiose transport via PEP:Pyr PTS
   Phosphoenolpyruvate [cytosol] + Cellobiose [extracellular space] => Pyruvate [periplasm] + 6pgg c [cytosol]
   Genes: WP_087915562.1 or WP_087917304.1

18. Choline transport via ABC system
   ATP [cytosol] + H2O [cytosol] + Choline [extracellular space] => ADP [cytosol] + Choline [cytosol] + H+ [cytosol] + Phosphate [cytosol]
   Genes: WP_087918216.1 and WP_087920189.1

19. Choline sulfate transport in via ABC system
   ATP [cytosol] + H2O [cytosol] + Choline sulfate [extracellular space] => ADP [cytosol] + H+ [cytosol] + Phosphate [cytosol] + Choline sulfate [cytosol]

20. Chromate transport out via proton antiport
   H+ [extracellular space] + Chromate [cytosol] => H+ [cytosol] + Chromate [extracellular space]
   Genes: WP_087913710.1 or WP_087920088.1

21. Copper export via ATPase, EC 3.6.3.4
   ATP [cytosol] + Cu2+ [cytosol] + H2O [cytosol] => ADP [cytosol] + H+ [cytosol] + Phosphate [cytosol] + Cu2+ [extracellular space]
   Genes: WP_087919274.1

22. D-alanine transport via proton symport
   D-Alanine [extracellular space] + H+ [extracellular space] <=> D-Alanine [cytosol] + H+ [cytosol]
   Genes: WP_087914200.1 or WP_087914593.1 or WP_087919790.1

23. Dextrin transport in via proton symport
   H+ [extracellular space] + Dextrin [extracellular space] => H+ [cytosol] + Dextrin [cytosol]

24. Dipeptide transport via ABC system  cgly
   ATP [cytosol] + H2O [cytosol] + Cys-Gly [extracellular space] => ADP [cytosol] + Cys-Gly [cytosol] + H+ [cytosol] + Phosphate [cytosol]
   Genes: WP_087915165.1 and WP_087917555.1 and WP_087917556.1 and WP_087920396.1

25. D-serine transport via proton symport
   H+ [extracellular space] + D-Serine [extracellular space] <=> H+ [cytosol] + D-Serine [cytosol]
   Genes: WP_087914200.1 or WP_087914593.1 or WP_087919790.1

26. Iron (II) transport via ABC system
   ATP [cytosol] + H2O [cytosol] + Fe2+ [extracellular space] => ADP [cytosol] + Fe2+ [cytosol] + H+ [cytosol] + Phosphate [cytosol]
   Genes: WP_087913422.1 or WP_087913695.1 or (WP_087913422.1 and WP_087913423.1) or (WP_087914189.1 and WP_087919690.1)

27. Iron (III) transport via ABC system, EC 3.6.3.30
   ATP [cytosol] + H2O [cytosol] + Fe3+ [extracellular space] => ADP [cytosol] + Fe3+ [cytosol] + H+ [cytosol] + Phosphate [cytosol]
   Genes: WP_087914189.1 and WP_087919690.1

28. Iron  III  dicitrate transport via ABC system
   ATP [cytosol] + H2O [cytosol] + 2 Citrate [extracellular space] + Fe3+ [extracellular space] => ADP [cytosol] + 2 Citrate [cytosol] + Fe3+ [cytosol] + H+ [cytosol] + Phosphate [cytosol]
   Genes: WP_087915204.1 and WP_087915205.1 and WP_087920217.1

29. Formate transport in via proton symport
   Formate [extracellular space] + H+ [extracellular space] => Formate [cytosol] + H+ [cytosol]
   Genes: WP_087918544.1

30. D-fructose transport via PEP:Pyr PTS
   Phosphoenolpyruvate [cytosol] + D-Fructose [extracellular space] => D-Fructose 1-phosphate [cytosol] + Pyruvate [cytosol]
   Genes: WP_087917203.1 or (WP_087914008.1 and WP_087917203.1 and WP_087920112.1)

31. D-galactose transport via ABC system, EC 3.6.3.17
   ATP [cytosol] + H2O [cytosol] + D-Galactose [extracellular space] => ADP [cytosol] + D-Galactose [cytosol] + H+ [cytosol] + Phosphate [cytosol]
   Genes: WP_087916842.1

32. D-galacturonate transport via proton symport, reversible
   D-Galacturonate [extracellular space] + H+ [extracellular space] <=> D-Galacturonate [cytosol] + H+ [cytosol]
   Genes: WP_087915109.1

33. D-glucosamine transport via PEP:Pyr PTS
   Phosphoenolpyruvate [cytosol] + D-Glucosamine [extracellular space] => D-Glucosamine 6-phosphate [cytosol] + Pyruvate [cytosol]
   Genes: WP_087914008.1 and WP_087915023.1 and WP_087920112.1

34. D gluconate transport via proton symport
   H+ [extracellular space] + D Gluconate [extracellular space] => H+ [cytosol] + D Gluconate [cytosol]

35. D-gluconate transport via proton symport, reversible
   D-Gluconate [extracellular space] + H+ [extracellular space] <=> D-Gluconate [cytosol] + H+ [cytosol]

36. D-glucose transport via PEP:Pyr PTS
   Phosphoenolpyruvate [cytosol] + D-Glucose [extracellular space] => D-Glucose 6-phosphate [cytosol] + Pyruvate [cytosol]
   Genes: WP_087914007.1 and WP_087914008.1 and WP_087920112.1

37. D-glucuronate transport via proton symport, reversible
   D-Glucuronate [extracellular space] + H+ [extracellular space] <=> D-Glucuronate [cytosol] + H+ [cytosol]
   Genes: WP_087915109.1 or WP_087919183.1

38. L-glutamine transport via ABC system, EC 3.6.3.21
   ATP [cytosol] + H2O [cytosol] + L-Glutamine [extracellular space] => ADP [cytosol] + L-Glutamine [cytosol] + H+ [cytosol] + Phosphate [cytosol]
   Genes: (WP_087915149.1 and WP_087917249.1 and WP_087920212.1) or (WP_087915366.1 and WP_087915367.1 and WP_087915368.1 and WP_087920230.1) or (WP_087919570.1 and WP_087919571.1 and WP_087919572.1 and WP_087920553.1)

39. L-glutamate transport via ABC system, EC 3.6.3.21
   ATP [cytosol] + H2O [cytosol] + L-Glutamate [extracellular space] => ADP [cytosol] + L-Glutamate [cytosol] + H+ [cytosol] + Phosphate [cytosol]
   Genes: WP_087915867.1 and WP_087915868.1

40. Glucan transport via ATP transporter
   ATP [cytosol] + H2O [cytosol] + Beta-1,3/1,4-glucan (Barley, n=6, Glc beta1->3,4 Glc) [extracellular space] => ADP [cytosol] + H+ [cytosol] + Phosphate [cytosol] + Beta-1,3/1,4-glucan (Barley, n=6, Glc beta1->3,4 Glc) [cytosol]

41. Glucan transport via ATP transporter
   ATP [cytosol] + H2O [cytosol] + Beta-1,3/1,4-glucan (Barley, n=4, Glc beta1->3,4 Glc) [extracellular space] => ADP [cytosol] + H+ [cytosol] + Phosphate [cytosol] + Beta-1,3/1,4-glucan (Barley, n=4, Glc beta1->3,4 Glc) [cytosol]

42. Na+/glutamate symport
   L-Glutamate [extracellular space] + Sodium [extracellular space] => L-Glutamate [cytosol] + Sodium [cytosol]
   Genes: WP_087920480.1

43. Glycine betaine transport via proton symport, reversible
   Glycine betaine [extracellular space] + H+ [extracellular space] <=> Glycine betaine [cytosol] + H+ [cytosol]

44. Sn-Glycerol 3-phosphate transport via ABC system, EC 3.6.3.20
   ATP [cytosol] + H2O [cytosol] + Glycerol 3-phosphate [extracellular space] => ADP [cytosol] + Glycerol 3-phosphate [cytosol] + H+ [cytosol] + Phosphate [cytosol]
   Genes: (WP_087914041.1 and WP_087918319.1 and WP_087919197.1) or (WP_087914121.1 and WP_087914588.1 and WP_087914589.1 and WP_087919065.1) or (WP_087914446.1 and WP_087915125.1 and WP_087915449.1 and WP_087919171.1)

45. Hexadecanoate transport via proton symport
   H+ [periplasm] + Hexadecanoate (n-C16:0) [periplasm] => H+ [cytosol] + Hexadecanoate (n-C16:0) [cytosol]
   Genes: WP_087920277.1

46. L histidine reversible transport via proton symport
   H+ [extracellular space] + L-Histidine [extracellular space] <=> H+ [cytosol] + L-Histidine [cytosol]
   Genes: WP_087914200.1 or WP_087915776.1

47. Hydroquinone transport inout via proton symport
   H+ [extracellular space] + Hydroquinone [extracellular space] <=> H+ [cytosol] + Hydroquinone [cytosol]

48. L-isoleucine transport via ABC system
   ATP [cytosol] + H2O [cytosol] + L-Isoleucine [extracellular space] => ADP [cytosol] + H+ [cytosol] + L-Isoleucine [cytosol] + Phosphate [cytosol]
   Genes: WP_087913528.1 and WP_087913529.1 and WP_087913530.1 and WP_087920069.1 and WP_087920070.1

49. L isoleucine reversible transport via proton symport
   H+ [extracellular space] + L-Isoleucine [extracellular space] <=> H+ [cytosol] + L-Isoleucine [cytosol]
   Genes: WP_087913811.1 and WP_087913812.1

50. Inositol transport in via ABC transport
   ATP [cytosol] + H2O [cytosol] + Myo-Inositol [extracellular space] => ADP [cytosol] + H+ [cytosol] + Myo-Inositol [cytosol] + Phosphate [cytosol]
   Genes: WP_087916381.1 and WP_087916382.1 and WP_087916383.1 and WP_087916384.1

51. Inositol transport in via proton symport
   H+ [extracellular space] + Myo-Inositol [extracellular space] <=> H+ [cytosol] + Myo-Inositol [cytosol]

52. Potassium ABC transporter, EC 3.6.3.12
   ATP [cytosol] + H2O [cytosol] + Potassium [extracellular space] => ADP [cytosol] + H+ [cytosol] + Potassium [cytosol] + Phosphate [cytosol]
   Genes: WP_087915499.1 and WP_087915500.1 and WP_087915501.1

53. Potassium transport via uniport (facilitated diffusion)
   Potassium [extracellular space] => Potassium [cytosol]
   Genes: WP_087918655.1

54. Lactose transport via PEP:Pyr PTS
   Phosphoenolpyruvate [cytosol] + Lactose [extracellular space] => Pyruvate [cytosol] + Lactose-6-phosphate [cytosol]

55. Lactose transport via ABC system (import)
   ATP [cytosol] + H2O [cytosol] + Lactose [extracellular space] => ADP [cytosol] + H+ [cytosol] + Lactose [cytosol] + Phosphate [cytosol]
   Genes: (WP_087914150.1 and WP_087915087.1 and WP_087920207.1) or (WP_087916429.1 and WP_087919197.1 and WP_087920308.1)

56. L-leucine transport via ABC system
   ATP [cytosol] + H2O [cytosol] + L-Leucine [extracellular space] => ADP [cytosol] + H+ [cytosol] + L-Leucine [cytosol] + Phosphate [cytosol]
   Genes: WP_087913528.1 and WP_087913529.1 and WP_087913530.1 and WP_087920069.1 and WP_087920070.1

57. L leucine reversible transport via proton symport
   H+ [extracellular space] + L-Leucine [extracellular space] <=> H+ [cytosol] + L-Leucine [cytosol]
   Genes: WP_087913811.1 and WP_087913812.1

58. L LACt3
   L-Lactate [cytosol] + H+ [extracellular space] => H+ [cytosol] + L-Lactate [extracellular space]
   Genes: WP_087918051.1

59. Laminoribiose transport via ABC-transporter
   ATP [cytosol] + H2O [cytosol] + Laminaribiose [extracellular space] => ADP [cytosol] + H+ [cytosol] + Phosphate [cytosol] + Laminaribiose [cytosol]

60. L lysine transport out via proton antiport reversible
   L-Lysine [cytosol] + H+ [extracellular space] => H+ [cytosol] + L-Lysine [extracellular space]
   Genes: WP_087915772.1 or WP_087918531.1

61. Namalate symporter
   L-Malate [extracellular space] + Sodium [extracellular space] => L-Malate [cytosol] + Sodium [cytosol]
   Genes: WP_087914849.1

62. Maltose transport via ABC system, EC 3.6.3.19
   ATP [cytosol] + H2O [cytosol] + Maltose [extracellular space] => ADP [cytosol] + H+ [cytosol] + Maltose [cytosol] + Phosphate [cytosol]
   Genes: (WP_087914121.1 and WP_087914122.1 and WP_087914123.1) or (WP_087916164.1 and WP_087918822.1 and WP_087919894.1) or (WP_087914121.1 and WP_087914588.1 and WP_087914589.1 and WP_087919065.1)

63. Mannotetraose transport via ABC transporter
   ATP [cytosol] + H2O [cytosol] + Mannotetraose [extracellular space] => ADP [cytosol] + H+ [cytosol] + Phosphate [cytosol] + Mannotetraose [cytosol]

64. L-methionine transport via ABC system
   ATP [cytosol] + H2O [cytosol] + L-Methionine [extracellular space] => ADP [cytosol] + H+ [cytosol] + L-Methionine [cytosol] + Phosphate [cytosol]
   Genes: (WP_087913613.1 and WP_087917963.1 and WP_087917964.1) or (WP_087917249.1 and WP_087917250.1 and WP_087917251.1 and WP_087917252.1)

65. L methionine S oxide transport via ABC system
   ATP [cytosol] + H2O [cytosol] + L Methionine S oxide [extracellular space] => ADP [cytosol] + H+ [cytosol] + Phosphate [cytosol] + L Methionine S oxide [cytosol]
   Genes: (WP_087913613.1 and WP_087917963.1 and WP_087917964.1) or (WP_087917249.1 and WP_087917250.1 and WP_087917251.1 and WP_087917252.1)

66. Magnesium transport in/out via permease (no H+)
   Magnesium [extracellular space] => Magnesium [cytosol]
   Genes: WP_087914071.1 or WP_087919575.1

67. Manganese transport via ABC system, EC 3.6.3.35
   ATP [cytosol] + H2O [cytosol] + Mn2+ [extracellular space] => ADP [cytosol] + H+ [cytosol] + Mn2+ [cytosol] + Phosphate [cytosol]
   Genes: (WP_087917147.1 and WP_087917149.1) or (WP_087916993.1 and WP_087916994.1 and WP_087916995.1 and WP_087920345.1)

68. Mannitol transport via PEP:Pyr PTS
   Phosphoenolpyruvate [cytosol] + D-Mannitol [extracellular space] => D-Mannitol 1-phosphate [cytosol] + Pyruvate [cytosol]
   Genes: WP_087913919.1 and WP_087914008.1 and WP_087920112.1

69. Manganese transport in via proton symport
   H+ [extracellular space] + Mn2+ [extracellular space] => H+ [cytosol] + Mn2+ [cytosol]
   Genes: WP_087918224.1

70. Molybdate transport via ABC system, EC 3.6.3.29
   ATP [cytosol] + H2O [cytosol] + Molybdate [extracellular space] => ADP [cytosol] + H+ [cytosol] + Molybdate [cytosol] + Phosphate [cytosol]
   Genes: WP_087920004.1 and WP_087920005.1 and WP_087920010.1

71. Sodium proton antiporter (H:NA is 2)
   Sodium [cytosol] + 2 H+ [extracellular space] => 2 H+ [cytosol] + Sodium [extracellular space]
   Genes: WP_087913903.1

72. Ammonia ireversible transport (periplasm)
   H+ [periplasm] + Ammonium [periplasm] => H+ [cytosol] + Ammonium [cytosol]
   Genes: WP_087914680.1

73. Nickel transport via ABC system, EC 3.6.3.24
   ATP [cytosol] + H2O [cytosol] + Nickel [extracellular space] => ADP [cytosol] + H+ [cytosol] + Nickel [cytosol] + Phosphate [cytosol]
   Genes: WP_087915517.1 and WP_087915518.1 and WP_087915519.1 and WP_087920249.1 and WP_087920250.1

74. O-antigen unit (O5) translocase
   H+ [periplasm] + Undecaprenyl diphosphate galactose-rhamnose-mannose-abequose-acetyl [cytosol] => H+ [cytosol] + Undecaprenyl diphosphate galactose-rhamnose-mannose-abequose-acetyl [periplasm]

75. O-antigen unit (O5) translocase
   Undecaprenyl diphosphate galactose-rhamnose-mannose-abequose-acetyl [periplasm] => Undecaprenyl diphosphate galactose-rhamnose-mannose-abequose-acetyl [extracellular space]

76. Octadecanoate transport via proton symport
   H+ [periplasm] + Octadecanoate (n-C18:0) [periplasm] => H+ [cytosol] + Octadecanoate (n-C18:0) [cytosol]

77. Octadecenoate transport via proton symport
   H+ [periplasm] + Octadecenoate (n-C18:1) [periplasm] => H+ [cytosol] + Octadecenoate (n-C18:1) [cytosol]

78. Pdima translocase
   Phthiocerol dimycocerosate A (Mtb) [cytosol] => Phthiocerol dimycocerosate A (Mtb) [extracellular space]

79. L phenylalanine reversible transport via proton symport
   H+ [extracellular space] + L-Phenylalanine [extracellular space] <=> H+ [cytosol] + L-Phenylalanine [cytosol]
   Genes: WP_087914200.1

80. Phosphate transport via ABC system, EC 3.6.3.27
   ATP [cytosol] + H2O [cytosol] + Phosphate [extracellular space] => ADP [cytosol] + H+ [cytosol] + 2 Phosphate [cytosol]
   Genes: WP_087914355.1 or (WP_087914355.1 and WP_087915738.1 and WP_087915739.1 and WP_087915740.1 and WP_087920267.1)

81. Phosphate transport in/out via three Na+ symporter
   3 Sodium [extracellular space] + Phosphate [extracellular space] => 3 Sodium [cytosol] + Phosphate [cytosol]
   Genes: WP_087917604.1

82. L-proline transport via ABC system
   ATP [cytosol] + H2O [cytosol] + L-Proline [extracellular space] => ADP [cytosol] + H+ [cytosol] + Phosphate [cytosol] + L-Proline [cytosol]
   Genes: (WP_087913455.1 and WP_087918215.1) or (WP_087918216.1 and WP_087920189.1)

83. Raffinose transport in via proton symport
   H+ [extracellular space] + Raffinose [extracellular space] => H+ [cytosol] + Raffinose [cytosol]

84. Salicin transport via PEP:Pyr PTS
   Phosphoenolpyruvate [cytosol] + Salicin [extracellular space] => Pyruvate [cytosol] + Salicin 6-phosphate [cytosol]
   Genes: WP_087914008.1 and WP_087919296.1 and WP_087920112.1

85. L serine reversible transport via proton symport
   H+ [extracellular space] + L-Serine [extracellular space] <=> H+ [cytosol] + L-Serine [cytosol]
   Genes: WP_087914593.1 or WP_087919790.1

86. Sulfate transport in via proton symport
   H+ [extracellular space] + Sulfate [extracellular space] => H+ [cytosol] + Sulfate [cytosol]
   Genes: WP_087919463.1 or WP_087920450.1

87. Spermidine transport via ABC system, EC 3.6.3.31
   ATP [cytosol] + H2O [cytosol] + Spermidine [extracellular space] => ADP [cytosol] + H+ [cytosol] + Phosphate [cytosol] + Spermidine [cytosol]
   Genes: WP_087918621.1 and WP_087918622.1 and WP_087918623.1 and WP_087918624.1

88. Sulfur diffusion
   Sulfur [extracellular space] <=> Sulfur [cytosol]
   Genes: none (spontaneous)

89. Sucrose transport via PEP:Pyr PTS
   Phosphoenolpyruvate [cytosol] + Sucrose [extracellular space] => Pyruvate [cytosol] + Sucrose 6-phosphate [cytosol]
   Genes: (WP_087914008.1 and WP_087914012.1 and WP_087920112.1) or (WP_087914008.1 and WP_087918781.1 and WP_087920112.1)

90. Trehalose transport via PEP:Pyr PTS, EC 2.7.1.69
   Phosphoenolpyruvate [cytosol] + Trehalose [extracellular space] => Pyruvate [cytosol] + Alpha,alpha'-Trehalose 6-phosphate [cytosol]
   Genes: WP_087914008.1 and WP_087916143.1 and WP_087920112.1

91. L tryptophan reversible transport via proton symport
   H+ [extracellular space] + L-Tryptophan [extracellular space] <=> H+ [cytosol] + L-Tryptophan [cytosol]
   Genes: WP_087914200.1

92. Tetradecanoate transport via proton symport
   H+ [periplasm] + Tetradecanoate (n-C14:0) [periplasm] => H+ [cytosol] + Tetradecanoate (n-C14:0) [cytosol]

93. L tyrosine reversible transport via proton symport
   H+ [extracellular space] + L-Tyrosine [extracellular space] <=> H+ [cytosol] + L-Tyrosine [cytosol]
   Genes: WP_087914200.1

94. Uracil transport in via proton symport
   H+ [extracellular space] + Uracil [extracellular space] => H+ [cytosol] + Uracil [cytosol]
   Genes: WP_087917686.1

95. Urate permease
   H+ [extracellular space] + Urate [extracellular space] <=> H+ [cytosol] + Urate [cytosol]
   Genes: WP_087918662.1

96. L-valine transport via ABC system
   ATP [cytosol] + H2O [cytosol] + L-Valine [extracellular space] => ADP [cytosol] + H+ [cytosol] + Phosphate [cytosol] + L-Valine [cytosol]
   Genes: WP_087913528.1 and WP_087913529.1 and WP_087913530.1 and WP_087920069.1 and WP_087920070.1

97. L valine reversible transport via proton symport
   H+ [extracellular space] + L-Valine [extracellular space] <=> H+ [cytosol] + L-Valine [cytosol]
   Genes: WP_087913811.1 and WP_087913812.1

98. Xanthine transport in via proton symport
   H+ [extracellular space] + Xanthine [extracellular space] => H+ [cytosol] + Xanthine [cytosol]
   Genes: WP_087918662.1

99. Xylotriose ABC transport
   ATP [cytosol] + H2O [cytosol] + Xylotriose [extracellular space] => ADP [cytosol] + H+ [cytosol] + Phosphate [cytosol] + Xylotriose [cytosol]

100. D-xylose transport via ABC system
   ATP [cytosol] + H2O [cytosol] + D-Xylose [extracellular space] => ADP [cytosol] + H+ [cytosol] + Phosphate [cytosol] + D-Xylose [cytosol]
   Genes: WP_087915095.1 and WP_087915096.1 and WP_087918084.1

101. Oligo-xylan ABC transport
   ATP [cytosol] + H2O [cytosol] + Xylan (4 backbone units, 1 glcur side chain) [extracellular space] => ADP [cytosol] + H+ [cytosol] + Phosphate [cytosol] + Xylan (4 backbone units, 1 glcur side chain) [cytosol]

102. Xylobiose ABC transport
   ATP [cytosol] + H2O [cytosol] + Xylobiose [extracellular space] => ADP [cytosol] + H+ [cytosol] + Phosphate [cytosol] + Xylobiose [cytosol]

103. Cobalt transport via ABC system
   ATP [cytosol] + H2O [cytosol] + Co2+ [extracellular space] => ADP [cytosol] + Co2+ [cytosol] + H+ [cytosol] + Phosphate [cytosol]
   Genes: WP_087919408.1 and WP_087919409.1 and WP_087919410.1

104. Cobalt (Co+2) transport via diffusion (extracellular to cytoplasm)
   Co2+ [cytosol] <=> Co2+ [extracellular space]
   Genes: WP_087914071.1

105. Nitrite transport in via proton symport, reversible
   H+ [extracellular space] + Nitrite [extracellular space] <=> H+ [cytosol] + Nitrite [cytosol]
   Genes: WP_087917176.1 or WP_087919248.1

106. Nitrite transport out via proton antiport
   Nitrite [cytosol] + H+ [extracellular space] => H+ [cytosol] + Nitrite [extracellular space]
   Genes: WP_087919248.1

107. D-ribose transport via ABC system, EC 3.6.3.17
   ATP [cytosol] + H2O [cytosol] + D-Ribose [extracellular space] => ADP [cytosol] + H+ [cytosol] + Phosphate [cytosol] + D-Ribose [cytosol]
   Genes: WP_087915004.1 and WP_087915005.1 and WP_087915006.1 and WP_087915007.1

108. D ribose transport out via ABC system
   ATP [cytosol] + H2O [cytosol] + D-Ribose [cytosol] => ADP [cytosol] + H+ [cytosol] + Phosphate [cytosol] + D-Ribose [extracellular space]
   Genes: WP_087915004.1 and WP_087915005.1 and WP_087915006.1 and WP_087915007.1

109. Zinc transport out via antiport
   Zinc [cytosol] + H+ [extracellular space] + Potassium [extracellular space] => H+ [cytosol] + Potassium [cytosol] + Zinc [extracellular space]
   Genes: WP_087919300.1

110. Zinc transport via ABC system, EC 3.6.3.5
   ATP [cytosol] + H2O [cytosol] + Zinc [extracellular space] => ADP [cytosol] + H+ [cytosol] + Phosphate [cytosol] + Zinc [cytosol]
   Genes: WP_087917147.1 and WP_087917149.1

Genes: WP_087914200.1, WP_087913528.1, WP_087913529.1, WP_087913530.1, WP_087920069.1, WP_087920070.1, WP_087916431.1, WP_087916432.1, WP_087916433.1, WP_087913822.1, WP_087914008.1, WP_087919296.1, WP_087920112.1, WP_087915053.1, WP_087918184.1, WP_087919301.1, WP_087919300.1, WP_087915562.1, WP_087917304.1, WP_087918216.1, WP_087920189.1, WP_087919408.1, WP_087919409.1, WP_087919410.1, WP_087914071.1, WP_087913710.1, WP_087920088.1, WP_087919274.1, WP_087914593.1, WP_087919790.1, WP_087915165.1, WP_087917555.1, WP_087917556.1, WP_087920396.1, WP_087913422.1, WP_087913695.1, WP_087913423.1, WP_087914189.1, WP_087919690.1, WP_087915204.1, WP_087915205.1, WP_087920217.1, WP_087918544.1, WP_087917203.1, WP_087916842.1, WP_087915109.1, WP_087915023.1, WP_087914007.1, WP_087919183.1, WP_087915149.1, WP_087917249.1, WP_087920212.1, WP_087915366.1, WP_087915367.1, WP_087915368.1, WP_087920230.1, WP_087919570.1, WP_087919571.1, WP_087919572.1, WP_087920553.1, WP_087915867.1, WP_087915868.1, WP_087920480.1, WP_087914041.1, WP_087918319.1, WP_087919197.1, WP_087914121.1, WP_087914588.1, WP_087914589.1, WP_087919065.1, WP_087914446.1, WP_087915125.1, WP_087915449.1, WP_087919171.1, WP_087920277.1, WP_087915776.1, WP_087913811.1, WP_087913812.1, WP_087916381.1, WP_087916382.1, WP_087916383.1, WP_087916384.1, WP_087915499.1, WP_087915500.1, WP_087915501.1, WP_087918655.1, WP_087914150.1, WP_087915087.1, WP_087920207.1, WP_087916429.1, WP_087920308.1, WP_087918051.1, WP_087915772.1, WP_087918531.1, WP_087914849.1, WP_087914122.1, WP_087914123.1, WP_087916164.1, WP_087918822.1, WP_087919894.1, WP_087913613.1, WP_087917963.1, WP_087917964.1, WP_087917250.1, WP_087917251.1, WP_087917252.1, WP_087919575.1, WP_087917147.1, WP_087917149.1, WP_087916993.1, WP_087916994.1, WP_087916995.1, WP_087920345.1, WP_087913919.1, WP_087918224.1, WP_087920004.1, WP_087920005.1, WP_087920010.1, WP_087913903.1, WP_087914680.1, WP_087915517.1, WP_087915518.1, WP_087915519.1, WP_087920249.1, WP_087920250.1, WP_087917176.1, WP_087919248.1, WP_087914355.1, WP_087915738.1, WP_087915739.1, WP_087915740.1, WP_087920267.1, WP_087917604.1, WP_087913455.1, WP_087918215.1, WP_087915004.1, WP_087915005.1, WP_087915006.1, WP_087915007.1, WP_087919463.1, WP_087920450.1, WP_087918621.1, WP_087918622.1, WP_087918623.1, WP_087918624.1, WP_087914012.1, WP_087918781.1, WP_087916143.1, WP_087917686.1, WP_087918662.1, WP_087915095.1, WP_087915096.1, WP_087918084.1

Subsystem: Transport